guanosine nucleotides degradation III in Paragemmobacter aquarius
Subsystem of Gemmobacter-aquarius (paromita98/RECONSTRUCTION-OF-GENOME-SCALE-METABOLIC-MODEL), a genome-scale metabolic model of Paragemmobacter aquarius. It holds 29 reactions and 4 genes.

- H2O + AMP → Phosphate + Adenosine in the cytosol. Adenosine 5'-monophosphate phosphohydrolase (EC 3.1.3.5), no gene assigned. KEGG R00183; MetaNetX MNXR102037.
- Phosphate + Adenosine ⇌ Adenine + Ribose 1-phosphate in the cytosol. Adenosine:phosphate alpha-D-ribosyltransferase (EC 2.4.2.1), encoded by NZ_CP028918_1_2702678_2703361. KEGG R01561; MetaNetX MNXR103343.
- Phosphate + Deoxyadenosine ⇌ Adenine + deoxyribose-1-phosphate in the cytosol. Deoxyadenosine:orthophosphate ribosyltransferase (EC 2.4.2.1), encoded by NZ_CP028918_1_2702678_2703361. KEGG R02557; MetaNetX MNXR103344.
- Phosphate + Deoxyguanosine ⇌ Guanine + deoxyribose-1-phosphate in the cytosol. Deoxyguanosine:orthophosphate ribosyltransferase (EC 2.4.2.2, 2.4.2.4), encoded by NZ_CP028918_1_2702678_2703361 or NZ_CP028918_1_2768759_2767578. KEGG R01969; MetaNetX MNXR103346.
- H2O + H+ + Guanine → NH3 + XAN in the cytosol. Guanine aminohydrolase (EC 3.5.4.3), encoded by NZ_CP028918_1_2501483_2502685. KEGG R01676; MetaNetX MNXR100464.
- H2O + NAD + HYXN ⇌ H+ + NADH + XAN in the cytosol. hypoxanthine:NAD+ oxidoreductase (EC 1.17.1.4, 1.1.1.204), encoded by NZ_CP028918_1_1836459_1834108. KEGG R01768; MetaNetX MNXR100747.
- H2O + NAD + XAN ⇌ H+ + NADH + Urate in the cytosol. xanthine:NAD+ oxidoreductase (EC 1.17.1.4, 1.1.1.204), encoded by NZ_CP028918_1_1836459_1834108. KEGG R02103; MetaNetX MNXR105225.
- Phosphate + Guanosine ⇌ Ribose 1-phosphate + Guanine in the cytosol. guanosine:phosphate alpha-D-ribosyltransferase (EC 2.4.2.1), encoded by NZ_CP028918_1_2702678_2703361. KEGG R02147; MetaNetX MNXR103345.
- Phosphate + Inosine ⇌ Ribose 1-phosphate + HYXN in the cytosol. inosine:phosphate alpha-D-ribosyltransferase (EC 2.4.2.1), encoded by NZ_CP028918_1_2702678_2703361. KEGG R01863; MetaNetX MNXR103347.
- Phosphate + Deoxyinosine ⇌ HYXN + deoxyribose-1-phosphate in the cytosol. Deoxyinosine:orthophosphate ribosyltransferase (EC 2.4.2.2, 2.4.2.4), encoded by NZ_CP028918_1_2702678_2703361 or NZ_CP028918_1_2768759_2767578. KEGG R02748; MetaNetX MNXR103348.
- Phosphate + Deoxyuridine ⇌ Uracil + deoxyribose-1-phosphate in the cytosol. deoxyuridine:orthophosphate 2-deoxy-D-ribosyltransferase (EC 2.4.2.2, 2.4.2.4), encoded by NZ_CP028918_1_2702678_2703361 or NZ_CP028918_1_2768759_2767578. KEGG R02484; MetaNetX MNXR97818.
- Phosphate + Nebularine ⇌ Ribose 1-phosphate + Purine in the cytosol. purine-nucleoside:phosphate ribosyltransferase (EC 2.4.2.1), encoded by NZ_CP028918_1_2702678_2703361. KEGG R08368; MetaNetX MNXR103350.
- H2O + CMP → Phosphate + Cytidine in the cytosol. Cytidine-5'-monophosphate phosphohydrolase (EC 3.1.3.5), no gene assigned. KEGG R00511; MetaNetX MNXR102034.
- H2O + UMP → Phosphate + Uridine in the cytosol. Uridine 5'-monophosphate phosphohydrolase (EC 3.1.3.5), no gene assigned. KEGG R00963; MetaNetX MNXR102032.
- H2O + IMP → Phosphate + Inosine in the cytosol. Inosine 5'-monophosphate phosphohydrolase (EC 3.1.3.5), no gene assigned. KEGG R01126; MetaNetX MNXR102030.
- H2O + GMP → Phosphate + Guanosine in the cytosol. Guanosine 5'-monophosphate phosphohydrolase (EC 3.1.3.5), no gene assigned. KEGG R01227; MetaNetX MNXR100381.
- H2O + dTMP → Phosphate + Thymidine in the cytosol. Thymidylate 5'-phosphohydrolase (EC 3.1.3.5), no gene assigned. KEGG R01569; MetaNetX MNXR102035.
- H2O + dCMP → Phosphate + Deoxycytidine in the cytosol. 2'-Deoxycytidine 5'-monophosphate phosphohydrolase (EC 3.1.3.5), no gene assigned. KEGG R01664; MetaNetX MNXR102033.
- H2O + dGMP → Phosphate + Deoxyguanosine in the cytosol. 2'-Deoxyguanosine 5'-monophosphate phosphohydrolase (EC 3.1.3.5), no gene assigned. KEGG R01968; MetaNetX MNXR102038.
- H2O + dAMP → Phosphate + Deoxyadenosine in the cytosol. 2'-Deoxyadenosine 5'-monophosphate phosphohydrolase (EC 3.1.3.5), no gene assigned. KEGG R02088; MetaNetX MNXR102036.
- H2O + dUMP → Phosphate + Deoxyuridine in the cytosol. 2'-Deoxyuridine 5'-monophosphate phosphohydrolase (EC 3.1.3.5), no gene assigned. KEGG R02102; MetaNetX MNXR102028.
- H2O + Nicotinamide ribonucleotide → Phosphate + N-Ribosylnicotinamide in the cytosol. Nicotinamide ribonucleotide phosphohydrolase (EC 3.1.3.5), no gene assigned. KEGG R02323; MetaNetX MNXR101970.
- Phosphate + N-Ribosylnicotinamide → H+ + Ribose 1-phosphate + Nicotinamide in the cytosol. N-Ribosylnicotinamide:orthophosphate ribosyltransferase (EC 2.4.2.1), encoded by NZ_CP028918_1_2702678_2703361. KEGG R02294; MetaNetX MNXR103048.
- H2O + XMP → Phosphate + Xanthosine in the cytosol. Xanthosine 5'-phosphate phosphohydrolase (EC 3.1.3.5), no gene assigned. KEGG R02719; MetaNetX MNXR102029.
- Phosphate + Xanthosine → Ribose 1-phosphate + XAN in the cytosol. Xanthosine:orthophosphate ribosyltransferase (EC 2.4.2.1), encoded by NZ_CP028918_1_2702678_2703361. KEGG R02297; MetaNetX MNXR103349.
- H2O + Nicotinate ribonucleotide → Phosphate + Nicotinate D-ribonucleoside in the cytosol. Nicotinate D-ribonucleotide phosphohydrolase (EC 3.1.3.5), no gene assigned. KEGG R03346; MetaNetX MNXR102027.
- Phosphate + Nicotinate D-ribonucleoside → H+ + Ribose 1-phosphate + Niacin in the cytosol. Nicotinate D-ribonucleoside:orthophosphate ribosyltransferase (EC 2.4.2.1), encoded by NZ_CP028918_1_2702678_2703361. KEGG R02295; MetaNetX MNXR102011.
- H2O + 5'-Ribonucleotide → Phosphate + H+ + Ribonucleoside in the cytosol. 5'-ribonucleotide phosphohydrolase (EC 3.1.3.5), no gene assigned. KEGG R07297; MetaNetX MNXR110972.
- H2O + dIMP → Phosphate + Deoxyinosine in the cytosol. 5'-nucleotidase (dIMP) (EC 3.1.3.5), no gene assigned.